L-histidine biosynthesis in Eggerthella lenta DSM 2243

Class: Amino-acid biosynthesis. Proteins placed by automatic annotation (unreviewed entries).

Sub-pathway: L-histidine from 5-phospho-alpha-D-ribose 1-diphosphate
Step 1 of 9: ATP phosphoribosyltransferase (EC 2.4.2.17). Genes: hisZ (Elen_1078, C8WPG1)
  1-(5-phospho-beta-D-ribosyl)-ATP + diphosphate = 5-phospho-alpha-D-ribose 1-diphosphate + ATP [RHEA:18473]
Step 2 of 9: phosphoribosyl-ATP diphosphatase (EC 3.6.1.31). Genes: Elen_0716 (C8WMR5)
  1-(5-phospho-beta-D-ribosyl)-ATP + H2O = 1-(5-phospho-beta-D-ribosyl)-5'-AMP + diphosphate + H(+) [RHEA:22828]
Step 3 of 9: phosphoribosyl-AMP cyclohydrolase (EC 3.5.4.19); phosphoribosyl-ATP diphosphatase (EC 3.6.1.31). Genes: hisI (Elen_1085, C8WPG8)
  1-(5-phospho-beta-D-ribosyl)-5'-AMP + H2O = 1-(5-phospho-beta-D-ribosyl)-5-[(5-phospho-beta-D-ribosylamino)methylideneamino]imidazole-4-carboxamide [RHEA:20049]
  1-(5-phospho-beta-D-ribosyl)-ATP + H2O = 1-(5-phospho-beta-D-ribosyl)-5'-AMP + diphosphate + H(+) [RHEA:22828]
Step 4 of 9: 1-(5-phosphoribosyl)-5-[(5-phosphoribosylamino)methylideneamino]imidazole-4-carboxamide isomerase (EC 5.3.1.16). Genes: hisA (Elen_1083, C8WPG6)
  1-(5-phospho-beta-D-ribosyl)-5-[(5-phospho-beta-D-ribosylamino)methylideneamino]imidazole-4-carboxamide = 5-[(5-phospho-1-deoxy-D-ribulos-1-ylimino)methylamino]-1-(5-phospho-beta-D-ribosyl)imidazole-4-carboxamide [RHEA:15469]
Step 5 of 9: imidazole glycerol-phosphate synthase (EC 4.3.2.10). Genes: hisF (Elen_1084, C8WPG7)
  5-[(5-phospho-1-deoxy-D-ribulos-1-ylimino)methylamino]-1-(5-phospho-beta-D-ribosyl)imidazole-4-carboxamide + L-glutamine = D-erythro-1-(imidazol-4-yl)glycerol 3-phosphate + 5-amino-1-(5-phospho-beta-D-ribosyl)imidazole-4-carboxamide + L-glutamate + H(+) [RHEA:24793]
Step 5 of 9: imidazole glycerol-phosphate synthase (EC 4.3.2.10); glutaminase (EC 3.5.1.2). Genes: hisH (Elen_1082, C8WPG5)
  5-[(5-phospho-1-deoxy-D-ribulos-1-ylimino)methylamino]-1-(5-phospho-beta-D-ribosyl)imidazole-4-carboxamide + L-glutamine = D-erythro-1-(imidazol-4-yl)glycerol 3-phosphate + 5-amino-1-(5-phospho-beta-D-ribosyl)imidazole-4-carboxamide + L-glutamate + H(+) [RHEA:24793]
  L-glutamine + H2O = L-glutamate + NH4(+) [RHEA:15889]
Step 6 of 9: imidazoleglycerol-phosphate dehydratase (EC 4.2.1.19). Genes: hisB (Elen_1081, C8WPG4)
  D-erythro-1-(imidazol-4-yl)glycerol 3-phosphate = 3-(imidazol-4-yl)-2-oxopropyl phosphate + H2O [RHEA:11040]
Step 7 of 9: histidinol-phosphate transaminase (EC 2.6.1.9). Genes: hisC (Elen_1080, C8WPG3)
  L-histidinol phosphate + 2-oxoglutarate = 3-(imidazol-4-yl)-2-oxopropyl phosphate + L-glutamate [RHEA:23744]
Step 8 of 9: histidinol-phosphatase (EC 3.1.3.15). Genes: Elen_1348 (C8WGS6)
  L-histidinol phosphate + H2O = L-histidinol + phosphate [RHEA:14465]
Step 9 of 9: histidinol dehydrogenase (EC 1.1.1.23). Genes: hisD (Elen_1079, C8WPG2)
  L-histidinol + 2 NAD(+) + H2O = L-histidine + 2 NADH + 3 H(+) [RHEA:20641]
